L-methionine biosynthesis via salvage pathway in Bifidobacterium cebidarum

Class: Amino-acid biosynthesis. Proteins placed by automatic annotation (unreviewed entries).

Other members. Genes: F7D08_0338 (A0A6I1GIC8)
